# Valine, leucine and isoleucine biosynthesis - Loigolactobacillus coryniformis subsp. torquens
KEGG pathway lcy00290
Organism: Loigolactobacillus coryniformis subsp. torquens (Prokaryotes > Bacteria > Bacilli > Loigolactobacillus)
Projected from a reference pathway through KEGG orthologs, so not all of it need apply to this organism.
Class: Metabolism > Amino acid metabolism

[Valine/isoleucine biosynthesis, pyruvate => valine / 2-oxobutanoate => isoleucine (module M00019, complete in this genome)]
1. Pyruvate => (S)-2-Acetolactate. (S)-2-Acetolactate + CO2 <=> 2 Pyruvate (R00226, EC 2.2.1.6). Catalysed by acetolactate synthase I/II/III large subunit: LC20004_10475, LC20004_13570; acetolactate synthase I/III small subunit: LC20004_13565.
2. (S)-2-Acetolactate <=> 3-Hydroxy-3-methyl-2-oxobutanoic acid (R05071, EC 1.1.1.86). Catalysed by ketol-acid reductoisomerase: LC20004_13560.
3. 3-Hydroxy-3-methyl-2-oxobutanoic acid <=> (R)-2,3-Dihydroxy-3-methylbutanoate. (R)-2,3-Dihydroxy-3-methylbutanoate + NADP+ <=> 3-Hydroxy-3-methyl-2-oxobutanoic acid + NADPH + H+ (R04440, EC 1.1.1.86). Catalysed by ketol-acid reductoisomerase: LC20004_13560.
  Alternative to steps 2-3: (S)-2-Acetolactate => (R)-2,3-Dihydroxy-3-methylbutanoate. (R)-2,3-Dihydroxy-3-methylbutanoate + NADP+ <=> (S)-2-Acetolactate + NADPH + H+ (R04439, EC 1.1.1.86). Catalysed by ketol-acid reductoisomerase: LC20004_13560.
4. (R)-2,3-Dihydroxy-3-methylbutanoate => 3-Methyl-2-oxobutanoic acid. (R)-2,3-Dihydroxy-3-methylbutanoate <=> 3-Methyl-2-oxobutanoic acid + H2O (R04441, EC 4.2.1.9). Catalysed by dihydroxy-acid dehydratase: LC20004_08160, LC20004_13575.
5. 3-Methyl-2-oxobutanoic acid => L-Valine. L-Valine + 2-Oxoglutarate <=> 3-Methyl-2-oxobutanoic acid + L-Glutamate (R01214, EC 2.6.1.42). Catalysed by branched-chain amino acid aminotransferase: LC20004_13540.
6. New starting compound: 2-Oxobutanoate => (S)-2-Aceto-2-hydroxybutanoate. Pyruvate + 2-Oxobutanoate <=> (S)-2-Aceto-2-hydroxybutanoate + CO2 (R08648, EC 2.2.1.6). Catalysed by acetolactate synthase I/II/III large subunit: LC20004_10475, LC20004_13570; acetolactate synthase I/III small subunit: LC20004_13565.
7. (S)-2-Aceto-2-hydroxybutanoate <=> (R)-3-Hydroxy-3-methyl-2-oxopentanoate (R05069, EC 1.1.1.86). Catalysed by ketol-acid reductoisomerase: LC20004_13560.
8. (R)-3-Hydroxy-3-methyl-2-oxopentanoate <=> (R)-2,3-Dihydroxy-3-methylpentanoate. (R)-2,3-Dihydroxy-3-methylpentanoate + NADP+ <=> (R)-3-Hydroxy-3-methyl-2-oxopentanoate + NADPH + H+ (R05068, EC 1.1.1.86). Catalysed by ketol-acid reductoisomerase: LC20004_13560.
9. (R)-2,3-Dihydroxy-3-methylpentanoate => (S)-3-Methyl-2-oxopentanoic acid. (R)-2,3-Dihydroxy-3-methylpentanoate <=> (S)-3-Methyl-2-oxopentanoic acid + H2O (R05070, EC 4.2.1.9). Catalysed by dihydroxy-acid dehydratase: LC20004_08160, LC20004_13575.
10. (S)-3-Methyl-2-oxopentanoic acid => L-Isoleucine. L-Isoleucine + 2-Oxoglutarate <=> (S)-3-Methyl-2-oxopentanoic acid + L-Glutamate (R02199, EC 2.6.1.42). Catalysed by branched-chain amino acid aminotransferase: LC20004_13540.

[Leucine biosynthesis, 2-oxoisovalerate => 2-oxoisocaproate (module M00432, complete in this genome)]
1. 3-Methyl-2-oxobutanoic acid + Acetyl-CoA => alpha-Isopropylmalate. alpha-Isopropylmalate + CoA <=> Acetyl-CoA + 3-Methyl-2-oxobutanoic acid + H2O (R01213, EC 2.3.3.13). Catalysed by 2-isopropylmalate synthase: LC20004_01215.
2. alpha-Isopropylmalate <=> (2R,3S)-3-Isopropylmalate. alpha-Isopropylmalate <=> 2-Isopropylmaleate + H2O (R03968, EC 4.2.1.33). Catalysed by 3-isopropylmalate/(R)-2-methylmalate dehydratase large subunit: LC20004_01225; 3-isopropylmalate/(R)-2-methylmalate dehydratase small subunit: LC20004_01230. Then: (2R,3S)-3-Isopropylmalate <=> 2-Isopropylmaleate + H2O (R04001, EC 4.2.1.33). Catalysed by 3-isopropylmalate/(R)-2-methylmalate dehydratase large subunit: LC20004_01225; 3-isopropylmalate/(R)-2-methylmalate dehydratase small subunit: LC20004_01230.
3. (2R,3S)-3-Isopropylmalate => 4-Methyl-2-oxopentanoate. (2R,3S)-3-Isopropylmalate + NAD+ <=> (2S)-2-Isopropyl-3-oxosuccinate + NADH + H+ (R04426, EC 1.1.1.85). Catalysed by 3-isopropylmalate dehydrogenase: LC20004_01220. Then: 4-Methyl-2-oxopentanoate + CO2 <=> (2S)-2-Isopropyl-3-oxosuccinate (R01652). Non-enzymatic.

[Isoleucine biosynthesis, pyruvate => 2-oxobutanoate (module M00535, partly present)]
1. Pyruvate => (R)-2-Methylmalate. Reaction R07399. No gene is listed for this step.
2. (R)-2-Methylmalate => 2-Methylmaleate. (R)-2-Methylmalate <=> 2-Methylmaleate + H2O (R03896, EC 4.2.1.35). Catalysed by 3-isopropylmalate/(R)-2-methylmalate dehydratase large subunit: LC20004_01225; 3-isopropylmalate/(R)-2-methylmalate dehydratase small subunit: LC20004_01230.
3. 2-Methylmaleate => D-erythro-3-Methylmalate. 2-Methylmaleate + H2O <=> D-erythro-3-Methylmalate (R03898, EC 4.2.1.35). Catalysed by 3-isopropylmalate/(R)-2-methylmalate dehydratase large subunit: LC20004_01225; 3-isopropylmalate/(R)-2-methylmalate dehydratase small subunit: LC20004_01230.
4. D-erythro-3-Methylmalate => 2-Oxobutanoate. 2-Oxobutanoate + CO2 + NADH + H+ <=> D-erythro-3-Methylmalate + NAD+ (R00994, EC 1.1.1.85). Catalysed by 3-isopropylmalate dehydrogenase: LC20004_01220.

[Further reactions]
  L-Threonine => 2-Oxobutanoate. L-Threonine <=> 2-Oxobutanoate + Ammonia (R00996, EC 4.3.1.19). Catalysed by threonine dehydratase: LC20004_13555.
  L-Leucine <=> 4-Methyl-2-oxopentanoate. L-Leucine + 2-Oxoglutarate <=> 4-Methyl-2-oxopentanoate + L-Glutamate (R01090, EC 2.6.1.42). Catalysed by branched-chain amino acid aminotransferase: LC20004_13540.

[Modules complete in this genome]
  Valine/isoleucine biosynthesis, pyruvate => valine / 2-oxobutanoate => isoleucine (M00019)
  Isoleucine biosynthesis, threonine => 2-oxobutanoate => isoleucine (M00570)
  Leucine biosynthesis, 2-oxoisovalerate => 2-oxoisocaproate (M00432)
